Alginate biosynthesis in Clostridium intestinale URNW

Class: Glycan biosynthesis. Proteins placed by automatic annotation (unreviewed entries).

Other members. Genes: CINTURNW_4076 (U2NIN3), CINTURNW_2325 (U2PXB6)
